Organism: Caldovatus sediminis. Proteins placed by automatic annotation (unreviewed entries).

Other members. Genes: acpP (GCM10010964_10300, A0A8J2Z9Q3), acpP (GCM10010964_03050, A0A8J3EAZ2)

Pathway: KDO(2)-lipid A biosynthesis (glycolipid biosynthesis) in Caldovatus sediminis.
